Vitamin B6 metabolism - Micromonospora cathayae
KEGG pathway mcay00750
Organism: Micromonospora cathayae (Prokaryotes > Bacteria > Actinomycetota > Micromonospora)
Genes are placed on KEGG's reference pathway by orthology. The organism may not use every step.
Only part of this genome's gene assignments is listed here.
Class: Metabolism > Metabolism of cofactors and vitamins

[Reactions]
- 2-Oxo-3-hydroxy-4-phosphobutanoate <=> O-Phospho-4-hydroxy-L-threonine. O-Phospho-4-hydroxy-L-threonine + 2-Oxoglutarate <=> 2-Oxo-3-hydroxy-4-phosphobutanoate + L-Glutamate (R05085, EC 2.6.1.52). Catalysed by phosphoserine aminotransferase: serC (PVK37_08730).
- Pyridoxine phosphate => Pyridoxal phosphate. Pyridoxine phosphate + Oxygen <=> Hydrogen peroxide + Pyridoxal phosphate (R00278, EC 1.4.3.5). Catalysed by pyridoxamine 5'-phosphate oxidase: pdxH (PVK37_08740).
- D-Ribose 5-phosphate + D-Glyceraldehyde 3-phosphate + L-Glutamine => Pyridoxal phosphate. D-Ribose 5-phosphate + D-Glyceraldehyde 3-phosphate + L-Glutamine <=> Pyridoxal phosphate + L-Glutamate + 3 H2O + Orthophosphate (R10089, EC 4.3.3.6). Catalysed by pyridoxal 5'-phosphate synthase pdxS subunit: pdxS (PVK37_17290); pyridoxal 5'-phosphate synthase pdxT subunit: pdxT (PVK37_17295).
- O-Phospho-4-hydroxy-L-threonine => 4-Hydroxy-L-threonine. O-Phospho-4-hydroxy-L-threonine + H2O <=> 4-Hydroxy-L-threonine + Orthophosphate (R05086, EC 4.2.3.1). Catalysed by threonine synthase: thrC (PVK37_00705), PVK37_16895.
- Pyridoxal => Pyridoxal phosphate. ATP + Pyridoxal <=> ADP + Pyridoxal phosphate (R00174, EC 2.7.1.35). Catalysed by pyridoxine kinase: pdxY (PVK37_07435).
- Pyridoxine <=> Pyridoxal. Pyridoxine + Oxygen <=> Pyridoxal + Hydrogen peroxide (R01711, EC 1.4.3.5). Catalysed by pyridoxamine 5'-phosphate oxidase: pdxH.
- Pyridoxine => Pyridoxine phosphate. ATP + Pyridoxine <=> ADP + Pyridoxine phosphate (R01909, EC 2.7.1.35). Catalysed by pyridoxine kinase: pdxY.
- Pyridoxamine phosphate => Pyridoxal phosphate. Pyridoxamine phosphate + H2O + Oxygen <=> Pyridoxal phosphate + Ammonia + Hydrogen peroxide (R00277, EC 1.4.3.5). Catalysed by pyridoxamine 5'-phosphate oxidase: pdxH.
- Pyridoxamine <=> Pyridoxal. Pyridoxamine + H2O + Oxygen <=> Pyridoxal + Ammonia + Hydrogen peroxide (R01710, EC 1.4.3.5). Catalysed by pyridoxamine 5'-phosphate oxidase: pdxH.
- Pyridoxamine => Pyridoxamine phosphate. ATP + Pyridoxamine <=> ADP + Pyridoxamine phosphate (R02493, EC 2.7.1.35). Catalysed by pyridoxine kinase: pdxY.

[Modules complete in this genome]
- Pyridoxal phosphate biosynthesis, R5P + glyceraldehyde-3P + glutamine => pyridoxal-P (M00916)
